Organism: Beta vulgaris subsp. vulgaris
Source: MapMan bin assignment (MapMan store resource 534)

Genes assigned to this bin (1):
- bv6_145750_yatf

MapMan bin: Vesicle trafficking > multi-pathway trafficking regulation > vesicle tethering > RAB-GTPase membrane association > RAB-GTPase geranylgeranyltransferase (RGT) complex > subunit alpha
Identifier: 22.5.2.4.1.1
Parent bin: Vesicle trafficking > multi-pathway trafficking regulation > vesicle tethering > RAB-GTPase membrane association > RAB-GTPase geranylgeranyltransferase (RGT) complex
